3,8-divinyl-chlorophyllide a biosynthesis I (aerobic, light-dependent)

Organism: Oryza glaberrima
Source: OglaberrimaCyc enzyme list, placed on PMN pathways by enzyme name (computationally predicted pathway/genome database)

Steps:
1. uroporphyrinogen-III + 4 H+ => coproporphyrinogen III + 4 CO2 (EC 4.1.1.37; UROGENDECARBOX-RXN)
   enzyme: uroporphyrinogen decarboxylase, encoded by ORGLA03G0158900, ORGLA01G0186500
2. coproporphyrinogen III + dioxygen + 2 H+ => protoporphyrinogen IX + 2 CO2 + 2 H2O (EC 1.3.3.3; RXN0-1461)
   enzyme: coproporphyrinogen III oxidase, encoded by ORGLA04G0219800
3. protoporphyrinogen IX + 3 dioxygen => protoporphyrin IX + 3 hydrogen peroxide (EC 1.3.3.4; PROTOPORGENOXI-RXN)
   enzyme: protoporphyrinogen oxidase, encoded by ORGLA01G0100900, ORGLA04G0140200, ORGLA12G0075400, ORGLA08G0194200
4. ATP + protoporphyrin IX + Mg2+ + H2O => 3 H+ + Mg-protoporphyrin + phosphate + ADP (EC 6.6.1.1; RXN1F-20)
   enzyme: magnesium chelatase, encoded by ORGLA03G0351700, ORGLA03G0217300, ORGLA03G0149800, ORGLA07G0192500
5. S-adenosyl-L-methionine + Mg-protoporphyrin => S-adenosyl-L-homocysteine + magnesium-protoporphyrin IX 13-monomethyl ester (EC 2.1.1.11; RXN-MG-PROTOPORPHYRIN-METHYLESTER-SYN)
   enzyme: S-adenosyl-L-methionine:Mg-protoporphyrin IX methyltransferase, encoded by ORGLA06G0020200
6. magnesium-protoporphyrin IX 13-monomethyl ester + dioxygen + NADPH + H+ => 131-hydroxy-magnesium-protoporphyrin IX 13-monomethyl ester + NADP+ + H2O (EC 1.14.13.81; RXN-5282)
   enzyme: magnesium-protoporphyrin-IX 13-monomethyl ester,NADPH:oxygen monooxygenase, encoded by ORGLA07G0233000, ORGLA03G0154600
7. 131-hydroxy-magnesium-protoporphyrin IX 13-monomethyl ester + NADPH + H+ + dioxygen => 131-oxo-magnesium-protoporphyrin IX 13-monomethyl ester + NADP+ + 2 H2O (EC 1.14.13.81; RXN-5283)
   enzyme: 131-hydroxy-magnesium-protoporphyrin IX 13-monomethyl ester 13-dehydrogenase, encoded by ORGLA07G0233000, ORGLA03G0154600
8. 131-oxo-magnesium-protoporphyrin IX 13-monomethyl ester + dioxygen + NADPH => 3,8-divinyl protochlorophyllide a + NADP+ + 2 H2O (EC 1.14.13.81; RXN-5284)
   enzyme: 131-oxo-magnesium-protoporphyrin IX 13-monomethyl ester dehydrogenase, encoded by ORGLA07G0233000, ORGLA03G0154600
9. 3,8-divinyl protochlorophyllide a + NADPH + H+ + hν => NADP+ + 3,8-divinyl chlorophyllide a (EC 1.3.1.33; RXN-5285)
   no enzyme is linked to this step in the database

Genes (14): ORGLA03G0158900, ORGLA01G0186500, ORGLA04G0219800, ORGLA01G0100900, ORGLA04G0140200, ORGLA12G0075400, ORGLA08G0194200, ORGLA03G0351700, ORGLA03G0217300, ORGLA03G0149800, ORGLA07G0192500, ORGLA06G0020200, ORGLA07G0233000, ORGLA03G0154600

Identifier: CHLOROPHYLL-SYN
Synonyms: light-dependent aerobic 3,8-divinyl-chlorophyllide a biosynthesis I; light-dependent aerobic chlorophyllide a biosynthesis I
Pathway class: Chlorophyllide a Biosynthesis
Linked pathways: chlorophyllide a -> chlorophyll a biosynthesis I; uroporphyrinogen-III -> tetrapyrrole biosynthesis I (from glutamate)
Evidence in the reference record: computational, experimental
References: PMID 1392602, 7889936, 20127142, 8616232

Summary (from the reference record of this pathway):
General Information: Chlorophyll is a green photosynthetic pigment found in photosynthetic plants, algae, and bacteria. Its name is derived from ancient Greek: chloros = green and phyllon = leaf. Chlorophyll absorbs mostly in the blue and, to a lesser extent, red portions of the electromagnetic spectrum, hence its intense green color. There are several variants of chlorophyll (for example, see chlorophyll cycle for the biosynthesis of chlorophyll b and bacteriochlorophyll a biosynthesis for the biosynthesis of bacteriochlorophyll a). T This pathway describes the formation of chlorophyllide a, an important intermediate in the biosynthesis of all chlorophylls. About This Pathway The biosynthetic pathway of chlorophylls begins with the condensation of eight molecules of 5-aminolevulinate (ALA, originating from L-glutamate) to uroporphyrinogen-III, the first cyclic tetrapyrrole (see tetrapyrrole biosynthesis I (from glutamate)). This compound is then sequentially converted to protoporphyrin IX, which is the branch-point intermediate to hemes and chlorophylls. The incorporation of Mg2+ into protoporphyrin IX occurs at the next step, resulting in the formation of Mg-protoporphyrin (MgP). A methyl transferase subsequently converts MgP into magnesium-protoporphyrin IX 13-monomethyl ester (MgPMME), which is the substrate for a cyclase reaction, involving molecular oxygen. The cyclase forms 3,8-divinyl protochlorophyllide a, an intermediate that contains a fifth ring (ring E), characteristic of all chlorophylls. Finally, a combined action by 3,8-divinyl protochlorophyllide a 8-vinyl-reductase (NADPH) and protochlorophyllide oxidoreductase results in the light-dependent formation of chlorophyllide a. This biosynthetic pathway, which occurs in all aerobic photosynthetic organisms, has been described through genetic analysis of bacterial mutants and in vitro reconstitution of individual reactions [PMID 9442890, 12242396, 14617630].
